A KEGG organism pathway
Organism: Leucobacter muris (Prokaryotes > Bacteria > Actinomycetota > Leucobacter)
Genes are placed on KEGG's reference pathway by orthology. The organism may not use every step.
Only part of this genome's gene assignments is listed here.

## Reactions
  5-Carboxy-2-pentenoyl-CoA => (3S)-3-Hydroxyadipyl-CoA. 5-Carboxy-2-pentenoyl-CoA + H2O <=> (3S)-3-Hydroxyadipyl-CoA (R06942, EC 4.2.1.17). Catalysed by enoyl-CoA hydratase: Leucomu_05505.
  Phenylpyruvate <=> L-Phenylalanine. L-Phenylalanine + 2-Oxoglutarate <=> Phenylpyruvate + L-Glutamate (R00694, EC 2.6.1.1, 2.6.1.9). Catalysed by aspartate aminotransferase: Leucomu_01430; histidinol-phosphate aminotransferase: hisC (Leucomu_00630), Leucomu_05340, Leucomu_14885.
  2-Phenylacetamide => Phenylacetic acid. 2-Phenylacetamide + H2O <=> Phenylacetic acid + Ammonia (R02540, EC 3.5.1.4). Catalysed by amidase: Leucomu_10350.
  L-Phenylalanine => 2-Phenylacetamide. L-Phenylalanine + Oxygen <=> 2-Phenylacetamide + CO2 (R00698, EC 1.11.1.21). Catalysed by catalase-peroxidase: katG (Leucomu_14860).

The pathway described above: Phenylalanine metabolism - Leucobacter muris
KEGG pathway leu00360
Class: Metabolism > Amino acid metabolism
